UMP biosynthesis via de novo pathway in Streptomyces prasinopilosus

Class: Pyrimidine metabolism. Proteins placed by automatic annotation (unreviewed entries).

Sub-pathway: (S)-dihydroorotate from bicarbonate
Step 1 of 3: carbamoyl-phosphate synthase (glutamine-hydrolyzing) (EC 6.3.5.5); glutaminase (EC 3.5.1.2). Genes: carA (SAMN05216505_11771, A0A1G7A9Y8)
  hydrogencarbonate + L-glutamine + 2 ATP + H2O = carbamoyl phosphate + L-glutamate + 2 ADP + phosphate + 2 H(+) [RHEA:18633]
  L-glutamine + H2O = L-glutamate + NH4(+) [RHEA:15889]
Step 1 of 3: carbamoyl-phosphate synthase (glutamine-hydrolyzing) (EC 6.3.5.5); carbamoyl-phosphate synthase (ammonia) (EC 6.3.4.16). Genes: carB (SAMN05216505_11770, A0A1G7A863)
  hydrogencarbonate + L-glutamine + 2 ATP + H2O = carbamoyl phosphate + L-glutamate + 2 ADP + phosphate + 2 H(+) [RHEA:18633]
  hydrogencarbonate + NH4(+) + 2 ATP = carbamoyl phosphate + 2 ADP + phosphate + 2 H(+) [RHEA:18029]
Step 2 of 3: aspartate carbamoyltransferase (EC 2.1.3.2). Genes: pyrB (SAMN05216505_11774, A0A1G7AA59)
  carbamoyl phosphate + L-aspartate = N-carbamoyl-L-aspartate + phosphate + H(+) [RHEA:20013]
Step 3 of 3: dihydroorotase (EC 3.5.2.3). Genes: pyrC (SAMN05216505_11773, A0A1G7A738)
  (S)-dihydroorotate + H2O = N-carbamoyl-L-aspartate + H(+) [RHEA:24296]

Sub-pathway: orotate from (S)-dihydroorotate (quinone route)
Step 1 of 1: dihydroorotate dehydrogenase (quinone) (EC 1.3.5.2). Genes: pyrD (SAMN05216505_11769, A0A1G7A787)
  (S)-dihydroorotate + a quinone = orotate + a quinol [RHEA:30187]

Sub-pathway: UMP from orotate
Step 1 of 2: orotate phosphoribosyltransferase (EC 2.4.2.10). Genes: pyrE (SAMN05216505_10923, A0A1G6VLD1)
  orotidine 5'-phosphate + diphosphate = orotate + 5-phospho-alpha-D-ribose 1-diphosphate [RHEA:10380]
Step 2 of 2: orotidine-5'-phosphate decarboxylase (EC 4.1.1.23). Genes: pyrF (SAMN05216505_11768, A0A1G7A9B7)
  orotidine 5'-phosphate + H(+) = UMP + CO2 [RHEA:11596]
